Valine, leucine and isoleucine degradation - Sander lucioperca (pikeperch)
KEGG pathway sluc00280
Organism: Sander lucioperca (pikeperch) (Eukaryotes > Animals > Fishes > other Teleostei)
Projected from a reference pathway through KEGG orthologs, so not all of it need apply to this organism.
Class: Metabolism > Amino acid metabolism

Leucine degradation, leucine => acetoacetate + acetyl-CoA (module M00036, complete in this genome)
Step 1: L-Leucine <=> 4-Methyl-2-oxopentanoate. L-Leucine + 2-Oxoglutarate <=> 4-Methyl-2-oxopentanoate + L-Glutamate (R01090, EC 2.6.1.42). Catalysed by branched-chain amino acid aminotransferase: bcat1 (116054781), bcat2 (116063826).
Step 2: 4-Methyl-2-oxopentanoate + Enzyme N6-(lipoyl)lysine => [Dihydrolipoyllysine-residue (2-methylpropanoyl)transferase] S-(3-methylbutanoyl)dihydrolipoyllysine. 4-Methyl-2-oxopentanoate + Thiamin diphosphate <=> 3-Methyl-1-hydroxybutyl-ThPP + CO2 (R07601, EC 1.2.4.4). Catalysed by 2-oxoisovalerate dehydrogenase E1 component subunit alpha: bckdha (116041144); 2-oxoisovalerate dehydrogenase E1 component subunit beta: bckdhb (116066610). Then: 3-Methyl-1-hydroxybutyl-ThPP + Enzyme N6-(lipoyl)lysine <=> [Dihydrolipoyllysine-residue (2-methylpropanoyl)transferase] S-(3-methylbutanoyl)dihydrolipoyllysine + Thiamin diphosphate (R07602, EC 1.2.4.4). Catalysed by 2-oxoisovalerate dehydrogenase E1 component subunit alpha: bckdha; 2-oxoisovalerate dehydrogenase E1 component subunit beta: bckdhb.
Step 3: [Dihydrolipoyllysine-residue (2-methylpropanoyl)transferase] S-(3-methylbutanoyl)dihydrolipoyllysine => 3-Methylbutanoyl-CoA + Enzyme N6-(dihydrolipoyl)lysine. 3-Methylbutanoyl-CoA + Enzyme N6-(dihydrolipoyl)lysine <=> CoA + [Dihydrolipoyllysine-residue (2-methylpropanoyl)transferase] S-(3-methylbutanoyl)dihydrolipoyllysine (R04097, EC 2.3.1.168). Catalysed by 2-oxoisovalerate dehydrogenase E2 component (dihydrolipoyl transacylase): dbt (116034470).
Step 4: Enzyme N6-(dihydrolipoyl)lysine => Enzyme N6-(lipoyl)lysine. Enzyme N6-(dihydrolipoyl)lysine + NAD+ <=> Enzyme N6-(lipoyl)lysine + NADH + H+ (R07618, EC 1.8.1.4). Catalysed by dihydrolipoyl dehydrogenase: dldh (116036328).
Step 5: From the product of step 3: 3-Methylbutanoyl-CoA => 3-Methylcrotonyl-CoA. 3-Methylbutanoyl-CoA + FAD <=> 3-Methylcrotonyl-CoA + FADH2 (R04095, EC 1.3.8.4, 1.3.8.7). Catalysed by acyl-CoA dehydrogenase: acadm (116046154); isovaleryl-CoA dehydrogenase: ivd (116035462).
Step 6: 3-Methylcrotonyl-CoA => 3-Methylglutaconyl-CoA. ATP + 3-Methylcrotonyl-CoA + HCO3- <=> ADP + Orthophosphate + 3-Methylglutaconyl-CoA (R04138, EC 6.4.1.4). Catalysed by 3-methylcrotonyl-CoA carboxylase alpha subunit: mccc1 (116038170); 3-methylcrotonyl-CoA carboxylase beta subunit: si:ch211-198n5.11 (116038151), mccc2 (116054154).
Step 7: 3-Methylglutaconyl-CoA <=> (S)-3-Hydroxy-3-methylglutaryl-CoA. (S)-3-Hydroxy-3-methylglutaryl-CoA <=> 3-Methylglutaconyl-CoA + H2O (R02085, EC 4.2.1.18). Catalysed by methylglutaconyl-CoA hydratase: auh (116038018).
Step 8: (S)-3-Hydroxy-3-methylglutaryl-CoA => Acetoacetate. (S)-3-Hydroxy-3-methylglutaryl-CoA <=> Acetyl-CoA + Acetoacetate (R01360, EC 4.1.3.4). Catalysed by hydroxymethylglutaryl-CoA lyase: hmgcl (116042457), hmgcll1 (116052707).

Propanoyl-CoA metabolism, propanoyl-CoA => succinyl-CoA (module M00741, complete in this genome)
Step 1: Propanoyl-CoA => (S)-Methylmalonyl-CoA. ATP + Propanoyl-CoA + HCO3- <=> ADP + Orthophosphate + (S)-Methylmalonyl-CoA (R01859, EC 6.4.1.3). Catalysed by propionyl-CoA carboxylase alpha subunit: pcca (116060288); propionyl-CoA carboxylase beta subunit: pccb (116057708).
Step 2: (S)-Methylmalonyl-CoA <=> (R)-Methylmalonyl-CoA. (R)-Methylmalonyl-CoA <=> (S)-Methylmalonyl-CoA (R02765, EC 5.1.99.1). Catalysed by methylmalonyl-CoA/ethylmalonyl-CoA epimerase: mcee (116067657).
Step 3: (R)-Methylmalonyl-CoA <=> Succinyl-CoA (R00833, EC 5.4.99.2). Catalysed by methylmalonyl-CoA mutase: mmut (116041954).

Further reactions
  3-Methyl-2-oxobutanoic acid + Thiamin diphosphate => 2-Methyl-1-hydroxypropyl-ThPP. 3-Methyl-2-oxobutanoic acid + Thiamin diphosphate <=> 2-Methyl-1-hydroxypropyl-ThPP + CO2 (R07599, EC 1.2.4.4). Catalysed by 2-oxoisovalerate dehydrogenase E1 component subunit alpha: bckdha; 2-oxoisovalerate dehydrogenase E1 component subunit beta: bckdhb.
  2-Methyl-1-hydroxypropyl-ThPP + Enzyme N6-(lipoyl)lysine <=> [Dihydrolipoyllysine-residue (2-methylpropanoyl)transferase] S-(2-methylpropanoyl)dihydrolipoyllysine + Thiamin diphosphate (R07600, EC 1.2.4.4). Catalysed by 2-oxoisovalerate dehydrogenase E1 component subunit alpha: bckdha; 2-oxoisovalerate dehydrogenase E1 component subunit beta: bckdhb.
  (S)-3-Methyl-2-oxopentanoic acid + Thiamin diphosphate => 2-Methyl-1-hydroxybutyl-ThPP. (S)-3-Methyl-2-oxopentanoic acid + Thiamin diphosphate <=> 2-Methyl-1-hydroxybutyl-ThPP + CO2 (R07603, EC 1.2.4.4). Catalysed by 2-oxoisovalerate dehydrogenase E1 component subunit alpha: bckdha; 2-oxoisovalerate dehydrogenase E1 component subunit beta: bckdhb.
  Enzyme N6-(lipoyl)lysine + 2-Methyl-1-hydroxybutyl-ThPP => [Dihydrolipoyllysine-residue (2-methylpropanoyl)transferase] S-(2-methylbutanoyl)dihydrolipoyllysine + Thiamin diphosphate. 2-Methyl-1-hydroxybutyl-ThPP + Enzyme N6-(lipoyl)lysine <=> [Dihydrolipoyllysine-residue (2-methylpropanoyl)transferase] S-(2-methylbutanoyl)dihydrolipoyllysine + Thiamin diphosphate (R07604, EC 1.2.4.4). Catalysed by 2-oxoisovalerate dehydrogenase E1 component subunit alpha: bckdha; 2-oxoisovalerate dehydrogenase E1 component subunit beta: bckdhb.
  [Dihydrolipoyllysine-residue (2-methylpropanoyl)transferase] S-(2-methylbutanoyl)dihydrolipoyllysine => (S)-2-Methylbutanoyl-CoA + Enzyme N6-(dihydrolipoyl)lysine. (S)-2-Methylbutanoyl-CoA + Enzyme N6-(dihydrolipoyl)lysine <=> CoA + [Dihydrolipoyllysine-residue (2-methylpropanoyl)transferase] S-(2-methylbutanoyl)dihydrolipoyllysine (R03174, EC 2.3.1.168). Catalysed by 2-oxoisovalerate dehydrogenase E2 component (dihydrolipoyl transacylase): dbt.
  (S)-2-Methylbutanoyl-CoA => 2-Methylbut-2-enoyl-CoA. (S)-2-Methylbutanoyl-CoA + Acceptor <=> 2-Methylbut-2-enoyl-CoA + Reduced acceptor (R03172, EC 1.3.8.1, 1.3.8.5, 1.3.8.7). Catalysed by butyryl-CoA dehydrogenase: acads (116041838); acyl-CoA dehydrogenase: acadm; short-chain 2-methylacyl-CoA dehydrogenase: acadsb (116061434).
  2-Methylbut-2-enoyl-CoA => (2S,3S)-3-Hydroxy-2-methylbutanoyl-CoA. (2S,3S)-3-Hydroxy-2-methylbutanoyl-CoA <=> 2-Methylbut-2-enoyl-CoA + H2O (R04204, EC 4.2.1.17). Catalysed by enoyl-CoA hydratase: echs1 (116053211); enoyl-CoA hydratase / 3-hydroxyacyl-CoA dehydrogenase / 3,2-trans-enoyl-CoA isomerase: ehhadh (116049496); enoyl-CoA hydratase / long-chain 3-hydroxyacyl-CoA dehydrogenase: hadhab (116057562), hadhaa (116066337).
  (2S,3S)-3-Hydroxy-2-methylbutanoyl-CoA <=> 2-Methylacetoacetyl-CoA. (2S,3S)-3-Hydroxy-2-methylbutanoyl-CoA + NAD+ <=> 2-Methylacetoacetyl-CoA + NADH + H+ (R04203, EC 1.1.1.178, 1.1.1.35). Catalysed by 3-hydroxyacyl-CoA dehydrogenase: hadh (116034314); enoyl-CoA hydratase / 3-hydroxyacyl-CoA dehydrogenase / 3,2-trans-enoyl-CoA isomerase: ehhadh; 3-hydroxyacyl-CoA dehydrogenase / 3-hydroxy-2-methylbutyryl-CoA dehydrogenase: hsd17b10 (116059325).
  2-Methylacetoacetyl-CoA => Propanoyl-CoA + Acetyl-CoA. Propanoyl-CoA + Acetyl-CoA <=> CoA + 2-Methylacetoacetyl-CoA (R00927, EC 2.3.1.16). Catalysed by acetyl-CoA acyltransferase 2: acaa2 (116054451); acetyl-CoA acyltransferase: hadhb (116066352); acetyl-CoA acyltransferase 1: acaa1 (116059790).
  Acetyl-CoA <=> Acetoacetyl-CoA. 2 Acetyl-CoA <=> CoA + Acetoacetyl-CoA (R00238, EC 2.3.1.16, 2.3.1.9). Catalysed by acetyl-CoA C-acetyltransferase: acat1 (116058174), acat2 (116066102); acetyl-CoA acyltransferase 2: acaa2; acetyl-CoA acyltransferase: hadhb; acetyl-CoA acyltransferase 1: acaa1.
  Acetyl-CoA + Acetoacetyl-CoA => (S)-3-Hydroxy-3-methylglutaryl-CoA. (S)-3-Hydroxy-3-methylglutaryl-CoA + CoA <=> Acetyl-CoA + H2O + Acetoacetyl-CoA (R01978, EC 2.3.3.10). Catalysed by hydroxymethylglutaryl-CoA synthase: hmgcs1 (116041461).
  [Dihydrolipoyllysine-residue (2-methylpropanoyl)transferase] S-(2-methylpropanoyl)dihydrolipoyllysine => 2-Methylpropanoyl-CoA + Enzyme N6-(dihydrolipoyl)lysine. 2-Methylpropanoyl-CoA + Enzyme N6-(dihydrolipoyl)lysine <=> CoA + [Dihydrolipoyllysine-residue (2-methylpropanoyl)transferase] S-(2-methylpropanoyl)dihydrolipoyllysine (R02662, EC 2.3.1.168). Catalysed by 2-oxoisovalerate dehydrogenase E2 component (dihydrolipoyl transacylase): dbt.
  2-Methylpropanoyl-CoA => 2-Methylprop-2-enoyl-CoA. 2-Methylpropanoyl-CoA + Acceptor <=> 2-Methylprop-2-enoyl-CoA + Reduced acceptor (R02661, EC 1.3.8.1, 1.3.8.5, 1.3.8.7, 1.3.99.-). Catalysed by butyryl-CoA dehydrogenase: acads; acyl-CoA dehydrogenase: acadm; short-chain 2-methylacyl-CoA dehydrogenase: acadsb; isobutyryl-CoA dehydrogenase: acad8 (116047551).
  2-Methylprop-2-enoyl-CoA => (S)-3-Hydroxyisobutyryl-CoA. 2-Methylprop-2-enoyl-CoA + H2O <=> (S)-3-Hydroxyisobutyryl-CoA (R04224, EC 4.2.1.17). Catalysed by enoyl-CoA hydratase: echs1; enoyl-CoA hydratase / 3-hydroxyacyl-CoA dehydrogenase / 3,2-trans-enoyl-CoA isomerase: ehhadh; enoyl-CoA hydratase / long-chain 3-hydroxyacyl-CoA dehydrogenase: hadhab, hadhaa.
  (S)-3-Hydroxyisobutyryl-CoA => (S)-3-Hydroxyisobutyrate. (S)-3-Hydroxyisobutyryl-CoA + H2O <=> CoA + (S)-3-Hydroxyisobutyrate (R05064, EC 3.1.2.4). Catalysed by 3-hydroxyisobutyryl-CoA hydrolase: hibch (116053526).
  (S)-3-Hydroxyisobutyrate <=> (S)-Methylmalonate semialdehyde. (S)-3-Hydroxyisobutyrate + NAD+ <=> (S)-Methylmalonate semialdehyde + NADH + H+ (R05066, EC 1.1.1.31). Catalysed by 3-hydroxyisobutyrate dehydrogenase: hibadhb (116049401), hibadha (116066926).
  (S)-Methylmalonate semialdehyde => Methylmalonate. (S)-Methylmalonate semialdehyde + NAD+ + H2O <=> Methylmalonate + NADH + H+ (R03869, EC 1.2.1.3). Catalysed by aldehyde dehydrogenase (NAD+): aldh3a2b (116037051), 116040311, 116040325, aldh16a1 (116063902), 116066639; aldehyde dehydrogenase family 9 member A1: 116039685, aldh9a1b (116045793); aldehyde dehydrogenase family 7 member A1: aldh7a1 (116055256).
  Methylmalonate => (R)-Methylmalonyl-CoA. Methylmalonate + CoA + ATP <=> (R)-Methylmalonyl-CoA + AMP + Diphosphate (R03383, EC 6.2.1.-). Catalysed by malonyl-CoA/methylmalonyl-CoA synthetase: acsf3 (116067765).
  (S)-Methylmalonate semialdehyde => Methylmalonate. Methylmalonate + Hydrogen peroxide <=> (S)-Methylmalonate semialdehyde + Oxygen + H2O (R03871, EC 1.2.3.1). Catalysed by aldehyde oxidase: aox6 (116048613).
  3-Methylcrotonyl-CoA <=> 3-Hydroxyisovaleryl-CoA. 3-Hydroxyisovaleryl-CoA <=> 3-Methylcrotonyl-CoA + H2O (R04137, EC 4.2.1.17). Catalysed by enoyl-CoA hydratase: echs1; enoyl-CoA hydratase / 3-hydroxyacyl-CoA dehydrogenase / 3,2-trans-enoyl-CoA isomerase: ehhadh; enoyl-CoA hydratase / long-chain 3-hydroxyacyl-CoA dehydrogenase: hadhab, hadhaa.
  Acetoacetate <=> Acetoacetyl-CoA. Succinyl-CoA + Acetoacetate <=> Succinate + Acetoacetyl-CoA (R00410, EC 2.8.3.5). Catalysed by 3-oxoacid CoA-transferase: oxct1a (116053847).
  Acetoacetate => Acetoacetyl-CoA. ATP + Acetoacetate + CoA <=> AMP + Diphosphate + Acetoacetyl-CoA (R01357, EC 6.2.1.16). Catalysed by acetoacetyl-CoA synthetase: aacs (116054049).
  L-Valine <=> 3-Methyl-2-oxobutanoic acid. L-Valine + 2-Oxoglutarate <=> 3-Methyl-2-oxobutanoic acid + L-Glutamate (R01214, EC 2.6.1.42). Catalysed by branched-chain amino acid aminotransferase: bcat1, bcat2.
  (R)-3-Amino-2-methylpropanoate <=> 2-Methyl-3-oxopropanoate. (R)-3-Amino-2-methylpropanoate + Pyruvate <=> 2-Methyl-3-oxopropanoate + L-Alanine (R02050, EC 2.6.1.40). Catalysed by alanine-glyoxylate transaminase / (R)-3-amino-2-methylpropionate-pyruvate transaminase: agxt2 (116062799).
  2-Methyl-3-oxopropanoate => Propanoyl-CoA. 2-Methyl-3-oxopropanoate + CoA + NAD+ <=> Propanoyl-CoA + CO2 + NADH + H+ (R00922, EC 1.2.1.27). Catalysed by malonate-semialdehyde dehydrogenase (acetylating) / methylmalonate-semialdehyde dehydrogenase: aldh6a1 (116035562), 116057921.
  L-Isoleucine => (S)-3-Methyl-2-oxopentanoic acid. L-Isoleucine + H2O + Oxygen <=> (S)-3-Methyl-2-oxopentanoic acid + Ammonia + Hydrogen peroxide (R02197, EC 1.4.3.2). Catalysed by L-amino-acid oxidase: il4i1 (116038885), 116052105, 116052106, 116052108, 116052109, 116052146.
  L-Isoleucine <=> (S)-3-Methyl-2-oxopentanoic acid. L-Isoleucine + 2-Oxoglutarate <=> (S)-3-Methyl-2-oxopentanoic acid + L-Glutamate (R02199, EC 2.6.1.42). Catalysed by branched-chain amino acid aminotransferase: bcat1, bcat2.
  L-3-Aminoisobutanoate <=> (S)-Methylmalonate semialdehyde. L-3-Aminoisobutanoate + 2-Oxoglutarate <=> (S)-Methylmalonate semialdehyde + L-Glutamate (R04188, EC 2.6.1.22). Catalysed by 4-aminobutyrate aminotransferase / (S)-3-amino-2-methylpropionate transaminase: abat (116045024).

Modules complete in this genome
  Leucine degradation, leucine => acetoacetate + acetyl-CoA (M00036)
  Propanoyl-CoA metabolism, propanoyl-CoA => succinyl-CoA (M00741)
